A KEGG organism pathway
Organism: Methanobacterium aridiramus (Prokaryotes > Archaea > Methanobacteriota > Methanobacterium)
Derived from the reference map by orthology, which does not show that the pathway is active here.
Only part of this genome's gene assignments is listed here.

Genes:
* ffs (FGU46_08685): signal recognition particle 4.5S RNA [K01983]
* secY (FGU46_09155): preprotein translocase subunit SecY [K03076]
* ftsY (FGU46_07540): fused signal recognition particle receptor [K03110]

This pathway is Protein export - Methanobacterium aridiramus.
KEGG pathway mrid03060
Class: Genetic Information Processing > Folding, sorting and degradation
